CTP biosynthesis via salvage pathway in Halorubrum trapanicum

Class: Pyrimidine metabolism. Proteins placed by automatic annotation (unreviewed entries).

Sub-pathway: CTP from cytidine
Step 1 of 3: uridine/cytidine kinase (EC 2.7.1.48). Genes: udk (J2744_000524, A0A8J7RBH4)
  uridine + ATP = UMP + ADP + H(+) [RHEA:16825]
  cytidine + ATP = CMP + ADP + H(+) [RHEA:24674]
